Organism: Athelia psychrophila. Proteins placed by automatic annotation (unreviewed entries).

Member: sulfate adenylyltransferase (EC 2.7.7.4); adenylyl-sulfate kinase (EC 2.7.1.25). Genes: MET3 (FIBSPDRAFT_924164, A0A166XFV0)
  sulfate + ATP + H(+) = adenosine 5'-phosphosulfate + diphosphate [RHEA:18133]
  adenosine 5'-phosphosulfate + ATP = 3'-phosphoadenylyl sulfate + ADP + H(+) [RHEA:24152]

Pathway: sulfate assimilation (sulfur metabolism) in Athelia psychrophila.
